Butanoate metabolism - Candidatus Tachikawaea gelatinosa
KEGG pathway sbw00650
Organism: Candidatus Tachikawaea gelatinosa (Prokaryotes > Bacteria > Enterobacteria > Tachikawaea)
The steps and any description are KEGG's general ones. This genome's genes are matched to them by orthology.
Only part of this genome's gene assignments is listed here.
Class: Metabolism > Carbohydrate metabolism

## Reactions
  Pyruvate => (S)-2-Acetolactate. (S)-2-Acetolactate + CO2 <=> 2 Pyruvate (R00226, EC 2.2.1.6). Catalysed by acetolactate synthase I/II/III large subunit: ilvI (TGUWTKB_2250); acetolactate synthase I/III small subunit: ilvH (TGUWTKB_2240).
